N(7)-methylguanine-tRNA biosynthesis in Thelazia callipaeda

Class: tRNA modification. Proteins placed by automatic annotation (unreviewed entries).

Member: tRNA (guanine(46)-N(7))-methyltransferase (EC 2.1.1.33). Genes: TCLT_LOCUS4220 (A0A0N5CVA2)
  guanosine(46) in tRNA + S-adenosyl-L-methionine = N(7)-methylguanosine(46) in tRNA + S-adenosyl-L-homocysteine [RHEA:42708]
Other members. Genes: TCLT_LOCUS8178 (A0A0N5D5B1)
